Adenosylcobalamin biosynthesis in Janthinobacterium tructae

Class: Cofactor biosynthesis. Proteins placed by automatic annotation (unreviewed entries).

Sub-pathway: adenosylcobalamin from cob(II)yrinate a,c-diamide
Step 2 of 7: corrinoid adenosyltransferase (EC 2.5.1.17). Genes: cobO (FJQ89_22830, A0A4Y6RJ16)
  2 cob(II)alamin + reduced [electron-transfer flavoprotein] + 2 ATP = 2 adenosylcob(III)alamin + 2 triphosphate + oxidized [electron-transfer flavoprotein] + 3 H(+) [RHEA:28671]
  2 cob(II)yrinate a,c diamide + reduced [electron-transfer flavoprotein] + 2 ATP = 2 adenosylcob(III)yrinate a,c-diamide + 2 triphosphate + oxidized [electron-transfer flavoprotein] + 3 H(+) [RHEA:11528]
Step 5 of 7: adenosylcobinamide-phosphate guanylyltransferase (EC 2.7.7.62); adenosylcobinamide kinase (EC 2.7.1.156). Genes: cobU (FJQ89_22825, A0A4Y6RKQ0)
  adenosylcob(III)inamide phosphate + GTP + H(+) = adenosylcob(III)inamide-GDP + diphosphate [RHEA:22712]
  adenosylcob(III)inamide + GTP = adenosylcob(III)inamide phosphate + GDP + H(+) [RHEA:15765]
  adenosylcob(III)inamide + ATP = adenosylcob(III)inamide phosphate + ADP + H(+) [RHEA:15769]
Step 7 of 7: adenosylcobinamide-GDP ribazoletransferase (EC 2.7.8.26). Genes: cobS (FJQ89_22855, A0A4Y6RK61)
  alpha-ribazole 5'-phosphate + adenosylcob(III)inamide-GDP = adenosylcob(III)alamin 5'-phosphate + GMP + H(+) [RHEA:23560]
  alpha-ribazole + adenosylcob(III)inamide-GDP = adenosylcob(III)alamin + GMP + H(+) [RHEA:16049]

Not placed at a step:
Member: threonine-phosphate decarboxylase (EC 4.1.1.81). Genes: FJQ89_22815 (A0A4Y6RIT7)
  O-phospho-L-threonine + H(+) = (R)-1-aminopropan-2-yl phosphate + CO2 [RHEA:11492]
Other members. Genes: cobD (FJQ89_22820, A0A4Y6RJ22), cobQ (FJQ89_22800, A0A4Y6RKZ2), cobD (FJQ89_24180, A0A4Y6RL44)
